# Monobactam biosynthesis - Mycolicibacterium rufum
KEGG pathway mrf00261
Organism: Mycolicibacterium rufum (Prokaryotes > Bacteria > Actinomycetota > Mycolicibacterium)
The steps and any description are KEGG's general ones. This genome's genes are matched to them by orthology.
Class: Metabolism > Biosynthesis of other secondary metabolites

[Reactions]
* L-4-Hydroxyphenylglycine + L-Arginine + L-Serine => Nocardicin G. 5 ATP + 3 L-4-Hydroxyphenylglycine + L-Arginine + L-Serine + H2O <=> 5 AMP + 5 Diphosphate + Nocardicin G + L-4-Hydroxyphenylglycyl-L-arginine (R10880). Catalysed by MbtH protein: MJO55_15285.
* L-Aspartate => 4-Phospho-L-aspartate. ATP + L-Aspartate <=> ADP + 4-Phospho-L-aspartate (R00480, EC 2.7.2.4). Catalysed by aspartate kinase: MJO55_25070.
* Sulfate => Adenylyl sulfate. ATP + Sulfate <=> Diphosphate + Adenylyl sulfate (R00529, EC 2.7.7.4). Catalysed by bifunctional enzyme CysN/CysC: cysC (MJO55_01715), cysN (MJO55_19850); sulfate adenylyltransferase subunit 2: cysD (MJO55_01720), cysD (MJO55_19855).
* Pyruvate + L-Aspartate 4-semialdehyde => (2S,4S)-4-Hydroxy-2,3,4,5-tetrahydrodipicolinate. L-Aspartate 4-semialdehyde + Pyruvate <=> (2S,4S)-4-Hydroxy-2,3,4,5-tetrahydrodipicolinate + H2O (R10147, EC 4.3.3.7). Catalysed by 4-hydroxy-tetrahydrodipicolinate synthase: MJO55_09050, dapA (MJO55_10705).
* (2S,4S)-4-Hydroxy-2,3,4,5-tetrahydrodipicolinate => 2,3,4,5-Tetrahydrodipicolinate. 2,3,4,5-Tetrahydrodipicolinate + NAD+ + H2O <=> (2S,4S)-4-Hydroxy-2,3,4,5-tetrahydrodipicolinate + NADH + H+ (R04198, EC 1.17.1.8). Catalysed by 4-hydroxy-tetrahydrodipicolinate reductase: dapB (MJO55_10635), MJO55_17040.
* (2S,4S)-4-Hydroxy-2,3,4,5-tetrahydrodipicolinate => 2,3,4,5-Tetrahydrodipicolinate. 2,3,4,5-Tetrahydrodipicolinate + NADP+ + H2O <=> (2S,4S)-4-Hydroxy-2,3,4,5-tetrahydrodipicolinate + NADPH + H+ (R04199, EC 1.17.1.8). Catalysed by 4-hydroxy-tetrahydrodipicolinate reductase: dapB, MJO55_17040.

[Other genes on the map]
* MJO55_25065: aspartate-semialdehyde dehydrogenase [K00133; EC 1.2.1.11]
